Organism: Lupinus albus
Source: MapMan bin assignment (PLAZA 5.0)

N-acetylglutamate synthase (4):
Lalb_Chr16g0378901, Lalb_Chr09g0323651, Lalb_Chr16g0378911, Lalb_Chr05g0213741

N-acetylglutamate kinase (1):
Lalb_Chr23g0268941

N-acetylglutamate-5-phosphate reductase (1):
Lalb_Chr17g0338301

N2-acetylornithine aminotransferase (1):
Lalb_Chr03g0040931

Acetyltransferase (1):
Lalb_Chr06g0171031

N2-acetylornithine deacetylase (2):
Lalb_Chr05g0213951, Lalb_Chr16g0379121

MapMan bin: Amino acid metabolism > biosynthesis > glutamate family > glutamate-derived amino acids > ornithine
Identifier: 4.1.1.1.1
Parent bin: Amino acid metabolism > biosynthesis > glutamate family > glutamate-derived amino acids
Child terms with annotated genes: Amino acid metabolism > biosynthesis > glutamate family > glutamate-derived amino acids > ornithine > N-acetylglutamate synthase (4); Amino acid metabolism > biosynthesis > glutamate family > glutamate-derived amino acids > ornithine > N-acetylglutamate kinase (1); Amino acid metabolism > biosynthesis > glutamate family > glutamate-derived amino acids > ornithine > N-acetylglutamate-5-phosphate reductase (1); Amino acid metabolism > biosynthesis > glutamate family > glutamate-derived amino acids > ornithine > N2-acetylornithine aminotransferase (1); Amino acid metabolism > biosynthesis > glutamate family > glutamate-derived amino acids > ornithine > N2-acetylornithine:glutamate acetyltransferase (1); Amino acid metabolism > biosynthesis > glutamate family > glutamate-derived amino acids > ornithine > N2-acetylornithine deacetylase (2)
